One subsystem of Gemmobacter-aquarius (paromita98/RECONSTRUCTION-OF-GENOME-SCALE-METABOLIC-MODEL), a genome-scale metabolic model of Paragemmobacter aquarius: 4 reactions.

1. rxn04646, EC 1.14.12.26
   H+ + O2 + NADH + Trichlorobenzene A → NAD + 3,4,6-Trichloro-cis-1,2-dihydroxycyclohexa-3,5-diene  (cytosol)

2. rxn04671, EC 1.14.12.26
   H+ + O2 + NADH + Chlorobenzene → NAD + 3-Chloro-cis-1,2-dihydroxycyclohexa-3,5-diene  (cytosol)

3. RXN-9853, EC 1.14.12.26
   H+ + O2 + NADH + 1,3-Dichlorobenzene → NAD + (1R,2S)-3,5-dichlorocyclohexa-3,5-diene-1,2-diol  (cytosol)

4. RXN-9878, EC 1.14.12.26
   H+ + O2 + NADH + o-Dichlorobenzene → NAD + (1R,2S)-3,4-dichlorocyclohexa-3,5-diene-1,2-diol  (cytosol)

Subsystem: 1,2-dichlorobenzene degradation